Organism: Neurospora crassa OR74A. Proteins placed by automatic annotation (unreviewed entries).

Sub-pathway: isopentenyl diphosphate from (R)-mevalonate
Step 1 of 3: mevalonate kinase (EC 2.7.1.36). Genes: NCU03633 (Q1K7Q1)
  (R)-mevalonate + ATP = (R)-5-phosphomevalonate + ADP + H(+) [RHEA:17065]
Step 2 of 3: phosphomevalonate kinase (EC 2.7.4.2). Genes: NCU08671 (Q7S8W4)
  (R)-5-phosphomevalonate + ATP = (R)-5-diphosphomevalonate + ADP [RHEA:16341]
Step 3 of 3: diphosphomevalonate decarboxylase (EC 4.1.1.33). Genes: NCU11381 (A7UX64)
  (R)-5-diphosphomevalonate + ATP = isopentenyl diphosphate + ADP + CO2 + phosphate [RHEA:23732]

Pathway: isopentenyl diphosphate biosynthesis via mevalonate pathway (isoprenoid biosynthesis) in Neurospora crassa OR74A.
